IFIT2: predicted functional interactions
Reactome functional interaction network. Organism: Homo sapiens.

- IFIT2 has a predicted functional interaction (classifier score) with IFI44L (0.89), IFIH1 (0.89), IFIT1 (0.95), IFIT1B (0.90), IFIT3 (0.98), ISG15 (0.88), OAS2 (0.88), RIGI (0.92), RSAD2 (0.90).